Organism: Chenopodium quinoa
Source: MapMan bin assignment (PLAZA 5.0)

Genes assigned to this bin (2):
- LOC110734245 (pentatricopeptide repeat-containing protein At5g48910-like)
- LOC110732998 (pentatricopeptide repeat-containing protein At5g48910-like)

MapMan bin: RNA processing > organelle machinery > RNA modification > C-to-U RNA editing > PPR-type RNA editing factor activities > RNA editing factor (LPA66)
Identifier: 16.11.3.3.4.53
Parent bin: RNA processing > organelle machinery > RNA modification > C-to-U RNA editing > PPR-type RNA editing factor activities
